# Glyma.05G013000 targets

Organism: Glycine max
Source: PlantRegMap
Method: promoter motif matches that lie in conserved elements or pass the FunTFBS conservation filter

Targets with a functional binding site (FunTFBS) (54):
Glyma.01G173200, Glyma.02G071800, Glyma.02G092500, Glyma.02G232100, Glyma.02G260800, Glyma.03G067600, Glyma.03G202900, Glyma.04G008300, Glyma.05G025000, Glyma.05G051300, Glyma.05G182100, Glyma.06G026300, Glyma.06G157700, Glyma.06G211400, Glyma.06G249000, Glyma.06G275600, Glyma.06G299100, Glyma.07G030000, Glyma.07G111300, Glyma.07G180200, Glyma.08G009600, Glyma.08G139800, Glyma.08G212900, Glyma.08G305700, Glyma.08G350300,
Glyma.09G077600, Glyma.09G168300, Glyma.10G010300, Glyma.10G062000, Glyma.10G266000, Glyma.11G014600, Glyma.11G195900, Glyma.11G246700, Glyma.12G026900, Glyma.12G129800, Glyma.13G038100, Glyma.14G055200, Glyma.14G195900, Glyma.15G201300, Glyma.15G257600, Glyma.16G049000, Glyma.16G058100, Glyma.16G088300, Glyma.16G153000, Glyma.17G085500, Glyma.17G111500, Glyma.17G123000, Glyma.17G133200, Glyma.17G226500, Glyma.18G010500,
Glyma.18G139700, Glyma.19G044000, Glyma.20G155100, Glyma.20G235200

Targets with a motif in a conserved element (206):
Glyma.15G228400, Glyma.11G079900, Glyma.05G085200, Glyma.18G076400, Glyma.12G177400, Glyma.09G211900, Glyma.15G047100, Glyma.07G186700, Glyma.06G223500, Glyma.07G137400, Glyma.12G113200, Glyma.11G065300, Glyma.19G106800, Glyma.15G179400, Glyma.05G190100, Glyma.06G224200, Glyma.06G032100, Glyma.16G044900, Glyma.04G055300, Glyma.20G099700, Glyma.08G204800, Glyma.U044100, Glyma.20G231100, Glyma.12G149100, Glyma.13G323300,
Glyma.06G083400, Glyma.16G217800, Glyma.13G320800, Glyma.07G019700, Glyma.03G025100, Glyma.05G230700, Glyma.17G032900, Glyma.11G208700, Glyma.12G004300, Glyma.18G241700, Glyma.15G107900, Glyma.08G285500, Glyma.04G226000, Glyma.20G144700, Glyma.05G245200, Glyma.05G172700, Glyma.04G138100, Glyma.13G209400, Glyma.16G011400, Glyma.06G055900, Glyma.10G289200, Glyma.13G298000, Glyma.05G225900, Glyma.08G138000, Glyma.07G242600,
Glyma.14G128700, Glyma.13G204800, Glyma.14G148300, Glyma.19G035400, Glyma.06G065300, Glyma.04G245200, Glyma.19G169700, Glyma.14G008000, Glyma.10G034200, Glyma.17G067800, Glyma.09G038700, Glyma.09G240200, Glyma.17G079500, Glyma.05G131600, Glyma.11G049900, Glyma.09G273400, Glyma.08G279800, Glyma.05G108500, Glyma.09G202500, Glyma.19G018000, Glyma.20G172300, Glyma.17G113300, Glyma.13G224900, Glyma.13G354100, Glyma.17G218900,
Glyma.13G090500, Glyma.05G230100, Glyma.13G215600, Glyma.06G015900, Glyma.11G136500, Glyma.08G154300, Glyma.01G163600, Glyma.13G237000, Glyma.06G292800, Glyma.20G154600, Glyma.11G056200, Glyma.08G147400, Glyma.19G200200, Glyma.13G167700, Glyma.14G051300, Glyma.11G233900, Glyma.04G149000, Glyma.01G006000, Glyma.08G158900, Glyma.16G030400, Glyma.16G143600, Glyma.14G214500, Glyma.15G166900, Glyma.02G097100, Glyma.19G095800,
Glyma.08G052800, Glyma.11G127800, Glyma.14G135600, Glyma.05G029600, Glyma.13G037900, Glyma.14G092200, Glyma.02G301700, Glyma.13G365300, Glyma.12G072400, Glyma.13G228100, Glyma.05G007700, Glyma.04G126000, Glyma.15G274700, Glyma.20G018000, Glyma.14G111100, Glyma.16G130100, Glyma.08G332100, Glyma.20G031600, Glyma.03G018800, Glyma.20G195900, Glyma.08G038200, Glyma.14G203500, Glyma.02G008400, Glyma.15G016300, Glyma.11G056300,
Glyma.04G055800, Glyma.14G003400, Glyma.09G284800, Glyma.20G061700, Glyma.16G116400, Glyma.15G273300, Glyma.06G150300, Glyma.19G008100, Glyma.17G174500, Glyma.13G157900, Glyma.06G320600, Glyma.17G023000, Glyma.06G055500, Glyma.17G026200, Glyma.15G204000, Glyma.05G196400, Glyma.20G214800, Glyma.09G245300, Glyma.16G117600, Glyma.18G074800, Glyma.01G161600, Glyma.08G000600, Glyma.03G084900, Glyma.17G031600, Glyma.04G046200,
Glyma.17G259900, Glyma.06G246000, Glyma.15G047000, Glyma.03G110500, Glyma.04G142800, Glyma.07G043000, Glyma.15G076500, Glyma.01G077700, Glyma.04G123000, Glyma.06G039000, Glyma.10G271100, Glyma.04G098700, Glyma.20G051100, Glyma.16G163800, Glyma.08G052300, Glyma.07G080300, Glyma.04G098400, Glyma.03G061600, Glyma.07G156900, Glyma.U021300, Glyma.09G058300, Glyma.15G000700, Glyma.09G174100, Glyma.14G021400, Glyma.10G219400,
Glyma.04G184500, Glyma.10G023300, Glyma.09G108900, Glyma.04G215800, Glyma.11G100800, Glyma.16G183200, Glyma.11G026200, Glyma.09G108500, Glyma.05G112900, Glyma.02G140500, Glyma.07G021800, Glyma.05G193700, Glyma.18G140300, Glyma.07G125600, Glyma.06G248900, Glyma.18G202400, Glyma.08G185800, Glyma.03G026700, Glyma.12G052500, Glyma.02G235500, Glyma.04G032000, Glyma.09G069000, Glyma.14G095900, Glyma.17G153900, Glyma.16G085600,
Glyma.17G026300, Glyma.01G148800, Glyma.03G246100, Glyma.03G226900, Glyma.09G212600, Glyma.08G208900
